Organism: Acetobacter ascendens. Proteins placed by automatic annotation (unreviewed entries).

Member: ribonucleoside-diphosphate reductase (EC 1.17.4.1). Genes: A4S02_03260 (A0A1D8QUE0), A4S02_03265 (A0A1D8QUF1)
  a 2'-deoxyribonucleoside 5'-diphosphate + [thioredoxin]-disulfide + H2O = a ribonucleoside 5'-diphosphate + [thioredoxin]-dithiol [RHEA:23252]

Pathway: DNA replication (genetic information processing) in Acetobacter ascendens.
